Organism: Rhizobium pisi. Proteins placed by automatic annotation (unreviewed entries).

Sub-pathway: pyridoxal 5'-phosphate from pyridoxine 5'-phosphate
Step 1 of 1: pyridoxal 5'-phosphate synthase (EC 1.4.3.5). Genes: pdxH (FHS26_001514, A0A427N4L5)
  pyridoxine 5'-phosphate + O2 = pyridoxal 5'-phosphate + H2O2 [RHEA:15149]
  pyridoxamine 5'-phosphate + O2 + H2O = pyridoxal 5'-phosphate + H2O2 + NH4(+) [RHEA:15817]

Pathway: pyridoxal 5'-phosphate salvage (cofactor metabolism) in Rhizobium pisi.
